L-proline degradation into L-glutamate in Absidia repens

Class: Amino-acid degradation. Proteins placed by automatic annotation (unreviewed entries).

Sub-pathway: L-glutamate from L-proline
Step 2 of 2: L-glutamate gamma-semialdehyde dehydrogenase (EC 1.2.1.88). Genes: BCR42DRAFT_413847 (A0A1X2IIA7), BCR42DRAFT_368167 (A0A1X2IU89)
  L-glutamate 5-semialdehyde + NAD(+) + H2O = L-glutamate + NADH + 2 H(+) [RHEA:30235]
